One subsystem of EMBL GEMs Pseudonocardia asaccharolytica DSM 44247 NBRC 16224, a genome-scale metabolic model of Pseudonocardia asaccharolytica DSM 44247 NBRC 16224: 17 reactions and 9 genes.
The model file names no subsystems; reactions are grouped by the subsystem or pathway that their identifiers have in BiGG, VMH, KEGG or MetaCyc, so a group may be only a fragment of its pathway.

- O2 + Catechol => 2-Hydroxymuconate semialdehyde in the cytosol. Catechol 2 3 dioxygenase (EC 1.13.11.2), encoded by WP_028929702.1.
- H2O + NAD+ + 2-Hydroxymuconate semialdehyde => 3 H+ + NADH + 2-Hydroxymuconate in the cytosol. 2 Hydroxymuconate semialdehyde (EC 1.2.1.85), encoded by WP_028928644.1.
- 2-Hydroxymuconate <=> 4-oxalocrotonate in the cytosol. 4 oxalocrotonate tautomerase (EC 5.3.2.6), encoded by WP_028931061.1.
- H+ + 4-oxalocrotonate => CO2 + 2-Oxopent-4-enoate in the cytosol. 4 oxalocrotonate decarboxylase, encoded by WP_051232269.1.
- H2O + 2-Hydroxymuconate semialdehyde => Formate + 2 H+ + 2-Oxopent-4-enoate in the cytosol. 2 hydroxymuconic semi aldehyde (EC 3.7.1.9), encoded by WP_037057827.1.
- H+ + NADH + O2 + P-methyltoluene => H2O + NAD+ + 4-methylbenzyl alcohol in the cytosol. Toluene monooxygenase  pWW0 (EC 1.14.13.-), no gene assigned.
- NAD+ + 4-methylbenzyl alcohol => H+ + NADH + P-methylbenzaldehyde in the cytosol. Benzyl alcohol dehydrogenase (EC 1.1.1.90), no gene assigned.
- H2O + NAD+ + P-methylbenzaldehyde => 2 H+ + NADH + P-toluate in the cytosol. Benzaldehyde dehydrogenase (EC 1.2.1.28, 1.2.1.3, 1.2.1.7), no gene assigned.
- H+ + NADH + O2 + P-toluate => NAD+ + Cis-1,2-Dihydroxy-4-methylcyclohexa-3,5-diene-1-carboxylate in the cytosol. Benzoate 1 2 dioxygenase (EC 1.14.12.-), encoded by WP_028929697.1 and WP_028929698.1.
- NAD+ + Cis-1,2-Dihydroxy-4-methylcyclohexa-3,5-diene-1-carboxylate => CO2 + NADH + 4-Methylcatechol in the cytosol. 1 2 dihydrodihydroxybenzoate dehydrogenase (EC 1.3.1.67), encoded by WP_028929696.1.
- O2 + 4-Methylcatechol => H+ + 2-Hydroxy-5-methyl-cis,cis-muconic semialdehyde in the cytosol. Catechol 2 3 dioxygenase (EC 1.13.11.2), encoded by WP_028929702.1.
- H2O + NAD+ + 2-Hydroxy-5-methyl-cis,cis-muconic semialdehyde => 2 H+ + NADH + 2-Hydroxy-5-methyl-cis,cis-muconate in the cytosol. 2 Hydroxymuconate semialdehyde (EC 1.2.1.85), encoded by WP_028928644.1.
- 2-Hydroxy-5-methyl-cis,cis-muconate <=> 2-oxo-5-methyl-cis-muconate in the cytosol. 4 oxalocrotonate tautomerase  pXylene (EC 5.3.2.6), encoded by WP_028931061.1.
- H+ + 2-oxo-5-methyl-cis-muconate => CO2 + 2-Hydroxy-cis-hex-2,4-dienoate in the cytosol. 4 oxalocrotonate decarboxylase p xylene (EC 4.1.1.77), encoded by WP_051232269.1.
- H2O + 2-Hydroxy-cis-hex-2,4-dienoate => 4-Hydroxy-2-oxohexanoic acid in the cytosol. 2 oxopent 4 enoate hydratase p xylene (EC 4.2.1.132), encoded by WP_028929673.1.
- 4-Hydroxy-2-oxohexanoic acid => Propanal + Pyruvate in the cytosol. 4-hydroxy-2-oxopentanoate aldolase(p-xylene) (EC 4.1.3.43), no gene assigned.
- H2O + 2-Hydroxy-5-methyl-cis,cis-muconic semialdehyde => Formate + H+ + 2-Hydroxy-cis-hex-2,4-dienoate in the cytosol. 2 hydroxymuconic semi aldehyde  p xylene (EC 3.7.1.9), encoded by WP_037057827.1.

Genes: WP_028929702.1, WP_051232269.1, WP_028931061.1, WP_028929696.1, WP_028928644.1, WP_037057827.1, WP_028929673.1, WP_028929697.1, WP_028929698.1

Subsystem: Aromatic Compounds Degradation, Toluene Pathway